# Long-term depression - Lynx rufus (bobcat)
KEGG pathway lruf04730
Organism: Lynx rufus (bobcat) (Eukaryotes > Animals > Mammals > Carnivora)
Genes are placed on KEGG's reference pathway by orthology. The organism may not use every step.
Class: Organismal Systems > Nervous system

Cerebellar long-term depression (LTD), thought to be a molecular and cellular basis for cerebellar learning, is a process involving a decrease in the synaptic strength between parallel fiber (PF) and Purkinje cells (PCs) induced by the conjunctive activation of PFs and climbing fiber (CF). Multiple signal transduction pathways have been shown to be involved in this process. Activation of PFs terminating on spines in dendritic branchlets leads to glutamate release and activation of both AMPA and mGluRs. Activation of CFs, which make multiple synaptic contacts on proximal dendrites, also via AMPA receptors, opens voltage-gated calcium channels (VGCCs) and causes a generalized influx of calcium. These cellular signals, generated from two different synaptic origins, trigger a cascade of events culminating in a phosphorylation-dependent, long-term reduction in AMPA receptor sensitivity at the PF-PC synapse. This may take place either through receptor internalization and/or through receptor desensitization.

Interactions and regulation (reference wiring, genes placed by orthology):
  NOS1 is linked to GUCY1A1 and HRAS/KRAS/NRAS via Nitric oxide.
  HRAS/KRAS/NRAS activates BRAF/RAF1/ARAF.
  BRAF/RAF1/ARAF activates MAP2K1/MAP2K2.
  MAP2K1/MAP2K2 activates MAPK3/MAPK1.
  MAPK3/MAPK1 activates PLA2G4F group (PLA2G4F, PLA2G4D, PLA2G4E, PLA2G4B, PLA2G4A).
  PLA2G4F group is linked to PRKCA/PRKCB/PRKCG via Arachidonate.
  PRKCA/PRKCB/PRKCG is linked to CACNA1A via Calcium cation.
  CACNA1A is linked to Calcium cation via PRKCA/PRKCB/PRKCG.
  GUCY1A1 is linked to PRKG1/PRKG2 via 3',5'-Cyclic GMP.
  PRKG1/PRKG2 activates PPP1R17.
  PPP1R17 inhibits PPP2R1B group (PPP2R1B, PPP2R1A, PPP2CA, PPP2CB).
  PPP2R1B group inhibits MAP2K1/MAP2K2, MAPK3/MAPK1 and PRKCA/PRKCB/PRKCG.
  GRID2 is linked to L-Glutamate (relation type not given).
  GRM1 is linked to L-Glutamate (relation type not given).
  GRM1 activates GNA12 group (GNA12, GNAO1, GNAZ, GNAI3, GNAI2, GNAI1, GNAS, GNA13, 124503255 [GNAS]) and GNA11/124528694 [GNAQ].
  GNA11/124528694 [GNAQ] activates PLCB4 group (PLCB4, PLCB1, PLCB3, PLCB2).
  PLCB4 group is linked to PRKCA/PRKCB/PRKCG via Diacylglycerol.
  PLCB4 group is linked to ITPR1/ITPR2/ITPR3 via D-myo-Inositol 1,4,5-trisphosphate.
  GNA12 group activates PLA2G4F group.
  GRIA1/GRIA2/GRIA3 is linked to L-Glutamate (relation type not given).
  GRIA1/GRIA2/GRIA3 activates LYN.
  LYN activates PRKCA/PRKCB/PRKCG.
  RYR1 is linked to Calcium cation and CACNA1A via PRKCA/PRKCB/PRKCG.
  CRH activates CRHR1.
  CRHR1 activates GNA12 group.
  IGF1 activates IGF1R.
  IGF1R activates GNA12 group.

Genes:
  PRKCA (124513500): protein kinase C alpha type isoform X1 [K02677; EC 2.7.11.13]
  HRAS (124527565): GTPase HRas [K02833]
  PPP2R1B (124504617): serine/threonine-protein phosphatase 2A 65 kDa regulatory subunit A beta isoform isoform X1 [K03456]
  PPP2R1A (124510821): serine/threonine-protein phosphatase 2A 65 kDa regulatory subunit A alpha isoform [K03456]
  CACNA1A (124523140): voltage-dependent calcium channel P/Q type alpha-1A [K04344]
  GNA12 (124519214): guanine nucleotide-binding protein subunit alpha-12 [K04346]
  BRAF (124524722): serine/threonine-protein kinase B-raf isoform X1 [K04365; EC 2.7.11.1]
  RAF1 (124523760): RAF proto-oncogene serine/threonine-protein kinase isoform X1 [K04366; EC 2.7.11.1]
  MAP2K1 (124508471): dual specificity mitogen-activated protein kinase kinase 1 [K04368; EC 2.7.12.2]
  MAP2K2 (124524782): dual specificity mitogen-activated protein kinase kinase 2 isoform X1 [K04369; EC 2.7.12.2]
  MAPK3 (124517731): mitogen-activated protein kinase 3 isoform X1 [K04371; EC 2.7.11.24]
  MAPK1 (124519861): mitogen-activated protein kinase 1 [K04371; EC 2.7.11.24]
  PPP2CA (124515685): serine/threonine-protein phosphatase 2A catalytic subunit alpha isoform isoform X1 [K04382; EC 3.1.3.16]
  PPP2CB (124520278): serine/threonine-protein phosphatase 2A catalytic subunit beta isoform [K04382; EC 3.1.3.16]
  GNAO1 (124511323): guanine nucleotide-binding protein G(o) subunit alpha-like [K04534]
  GNAZ (124518308): guanine nucleotide-binding protein G(z) subunit alpha [K04535]
  CRHR1 (124512837): corticotropin releasing hormone receptor 1 [K04578]
  GRM1 (124528740): metabotropic glutamate receptor 1 [K04603]
  GNAI3 (124514443): guanine nucleotide-binding protein G(i) subunit alpha [K04630]
  GNAI2 (124523010): guanine nucleotide-binding protein G(i) subunit alpha [K04630]
  GNAI1 (124524167): guanine nucleotide-binding protein G(i) subunit alpha [K04630]
  GNAS (124503012): guanine nucleotide-binding protein G(s) subunit alpha [K04632]
  124503255: guanine nucleotide-binding protein G(s) subunit alpha [K04632]
  124528694: guanine nucleotide-binding protein G(q) subunit alpha [K04634]
  GNA11 (124524235): guanine nucleotide-binding protein subunit alpha-11 [K04635]
  GNA13 (124513497): guanine nucleotide-binding protein subunit alpha-13 [K04639]
  ITPR1 (124522957): inositol 1,4,5-triphosphate receptor type 1 [K04958]
  ITPR2 (124501326): inositol 1,4,5-triphosphate receptor type 2 [K04959]
  ITPR3 (124528059): inositol 1,4,5-triphosphate receptor type 3 [K04960]
  RYR1 (124511751): ryanodine receptor 1 [K04961]
  IGF1R (124517265): insulin-like growth factor 1 receptor isoform X1 [K05087; EC 2.7.10.1]
  GRIA1 (124507151): glutamate receptor 1 isoform X1 [K05197]
  GRIA2 (124520524): glutamate receptor 2 isoform X1 [K05198]
  GRIA3 (124513900): glutamate receptor 3 [K05199]
  GRID2 (124520682): glutamate receptor delta-2 subunit [K05207]
  CRH (124507690): corticotropin-releasing hormone [K05256]
  IGF1 (124502456): insulin-like growth factor 1 [K05459]
  LYN (124507653): tyrosine-protein kinase Lyn isoform X1 [K05854; EC 2.7.10.2]
  PLCB4 (124503791): phosphatidylinositol phospholipase C, beta [K05858; EC 3.1.4.11]
  PLCB1 (124503878): phosphatidylinositol phospholipase C, beta [K05858; EC 3.1.4.11]
  PLCB3 (124505119): phosphatidylinositol phospholipase C, beta [K05858; EC 3.1.4.11]
  PLCB2 (124508712): phosphatidylinositol phospholipase C, beta [K05858; EC 3.1.4.11]
  PRKG1 (124518603): cGMP-dependent protein kinase 1 [K07376; EC 2.7.11.12]
  KRAS (124502703): GTPase KRas [K07827]
  NRAS (124516245): GTPase NRas [K07828]
  PPP1R17 (124523265): protein phosphatase 1 regulatory subunit 17 [K08067]
  ARAF (124509491): serine/threonine-protein kinase A-Raf [K08845; EC 2.7.11.1]
  GUCY1A1 (124520084): guanylate cyclase soluble subunit alpha-1 isoform X1 [K12318; EC 4.6.1.2]
  NOS1 (124518489): nitric-oxide synthase, brain [K13240; EC 1.14.13.39]
  PLA2G4F (124508080): cytosolic phospholipase A2 [K16342; EC 3.1.1.4]
  PLA2G4D (124508081): cytosolic phospholipase A2 [K16342; EC 3.1.1.4]
  PLA2G4E (124508082): cytosolic phospholipase A2 [K16342; EC 3.1.1.4]
  PLA2G4B (124508682): cytosolic phospholipase A2 [K16342; EC 3.1.1.4]
  PLA2G4A (124510174): cytosolic phospholipase A2 [K16342; EC 3.1.1.4]
  PRKG2 (124520837): cGMP-dependent protein kinase 2 isoform X1 [K19477; EC 2.7.11.12]
  PRKCB (124517730): protein kinase C beta type isoform X1 [K19662; EC 2.7.11.13]
  PRKCG (124527789): protein kinase C gamma type [K19663; EC 2.7.11.13]
